One subsystem of AGORA2 Pelomonas saccharophila DSM 654, a genome-scale metabolic model of Pelomonas saccharophila DSM 654, version 2.01: 22 reactions and 27 genes.
Reactions are grouped by the subsystem they have in other AGORA2 strains.

1. aspartate kinase, irreversible
   L-aspartate + ATP → 4-Phospho-L-aspartate + ADP  (cytoplasm)
   Genes: Pelomonas_saccharophila_DSM_654__.RAST.CDS.616

2. aspartate-semialdehyde dehydrogenase, EC 1.2.1.11
   L-Aspartate 4-semialdehyde + NADP+ + phosphate ⇌ 4-Phospho-L-aspartate + H+ + NADPH  (cytoplasm)
   Genes: Pelomonas_saccharophila_DSM_654__.RAST.CDS.561

3. choline dehydrogenase, EC 1.1.1.-, 1.1.1.1
   Choline + NAD+ → betaine aldehyde + H+ + NADH  (cytoplasm)
   Genes: Pelomonas_saccharophila_DSM_654__.RAST.CDS.2322 or Pelomonas_saccharophila_DSM_654__.RAST.CDS.1609 or Pelomonas_saccharophila_DSM_654__.RAST.CDS.1299

4. betaine-aldehyde dehydrogenase, EC 1.2.1.8
   betaine aldehyde + H2O + NAD+ → glycine betaine + 2 H+ + NADH  (cytoplasm)
   Genes: Pelomonas_saccharophila_DSM_654__.RAST.CDS.320

5. betaine-aldehyde dehydrogenase, EC 1.2.1.8
   betaine aldehyde + H2O + NADP+ → glycine betaine + 2 H+ + NADPH  (cytoplasm)
   Genes: Pelomonas_saccharophila_DSM_654__.RAST.CDS.320

6. glycerate dehydrogenase, EC 1.1.1.29
   H+ + 3-hydroxypyruvate + NADH ⇌ D-glycerate + NAD+  (cytoplasm)
   Genes: Pelomonas_saccharophila_DSM_654__.RAST.CDS.4215

7. Glycerate dehydrogenase (NADP), EC 1.1.1.79, 1.1.1.81
   H+ + 3-hydroxypyruvate + NADPH ⇌ D-glycerate + NADP+  (cytoplasm)
   Genes: Pelomonas_saccharophila_DSM_654__.RAST.CDS.4215

8. homoserine dehydrogenase (NADH), EC 1.1.1.3
   L-homoserine + NAD+ ⇌ L-Aspartate 4-semialdehyde + H+ + NADH  (cytoplasm)
   Genes: Pelomonas_saccharophila_DSM_654__.RAST.CDS.3598

9. homoserine dehydrogenase (NADPH), EC 1.1.1.3
   L-homoserine + NADP+ ⇌ L-Aspartate 4-semialdehyde + H+ + NADPH  (cytoplasm)
   Genes: Pelomonas_saccharophila_DSM_654__.RAST.CDS.3598

10. homoserine kinase, EC 2.7.1.39
   ATP + L-homoserine → ADP + H+ + O-phosphonato-L-homoserine(2-)  (cytoplasm)
   Genes: Pelomonas_saccharophila_DSM_654__.RAST.CDS.2218

11. Threonine Synthase, EC 4.2.3.1
   H2O + O-phosphonato-L-homoserine(2-) → phosphate + L-threonine  (cytoplasm)
   Genes: Pelomonas_saccharophila_DSM_654__.RAST.CDS.3597

12. Threonine Aldolase, EC 4.1.2.5
   L-threonine ⇌ Acetaldehyde + Glycine  (cytoplasm)
   Genes: Pelomonas_saccharophila_DSM_654__.RAST.CDS.2412

13. glycine-cleavage complex, EC 1.4.4.2
   Glycine + H+ + Lipoylprotein → S-Aminomethyldihydrolipoylprotein + CO2  (cytoplasm)
   Genes: Pelomonas_saccharophila_DSM_654__.RAST.CDS.1154

14. glycine cleavage complex, EC 2.1.2.10
   S-Aminomethyldihydrolipoylprotein + 5,6,7,8-Tetrahydrofolate → Dihydrolipolprotein + 5,10-Methylenetetrahydrofolate + Ammonium  (cytoplasm)
   Genes: (Pelomonas_saccharophila_DSM_654__.RAST.CDS.4898 or Pelomonas_saccharophila_DSM_654__.RAST.CDS.1155) and Pelomonas_saccharophila_DSM_654__.RAST.CDS.1156

15. glycine-cleavage complex, EC 1.8.1.4
   Dihydrolipolprotein + NAD+ → H+ + Lipoylprotein + NADH  (cytoplasm)
   Genes: Pelomonas_saccharophila_DSM_654__.RAST.CDS.3273 or (Pelomonas_saccharophila_DSM_654__.RAST.CDS.1154 and (Pelomonas_saccharophila_DSM_654__.RAST.CDS.4898 or Pelomonas_saccharophila_DSM_654__.RAST.CDS.1155)) or (unknown gene and (Pelomonas_saccharophila_DSM_654__.RAST.CDS.4898 or Pelomonas_saccharophila_DSM_654__.RAST.CDS.1155) and unknown gene)

16. Glycine Hydroxymethyltransferase, Reversible, EC 2.1.2.1
   L-serine + 5,6,7,8-Tetrahydrofolate ⇌ Glycine + H2O + 5,10-Methylenetetrahydrofolate  (cytoplasm)
   Genes: Pelomonas_saccharophila_DSM_654__.RAST.CDS.3247

17. glycine C-acetyltransferase, EC 2.3.1.29
   Acetyl-CoA + Glycine ⇌ L-2-amino-3-oxobutanoic acid + CoA  (cytoplasm)
   Genes: Pelomonas_saccharophila_DSM_654__.RAST.CDS.1136

18. L-threonine dehydrogenase, EC 1.1.1.103
   NAD+ + L-threonine → L-2-amino-3-oxobutanoic acid + H+ + NADH  (cytoplasm)
   Genes: Pelomonas_saccharophila_DSM_654__.RAST.CDS.1137

19. L-Threonine Deaminase, EC 4.3.1.19
   L-threonine → 2-Oxobutanoate + Ammonium  (cytoplasm)
   Genes: Pelomonas_saccharophila_DSM_654__.RAST.CDS.4020

20. 3-Phospho-D-glycerateNAD+ 2-oxidoreductase, EC 1.1.1.95
   3-Phospho-D-glycerate + NAD+ ⇌ 3-phosphonatooxypyruvate(3-) + H+ + NADH  (cytoplasm)
   Genes: Pelomonas_saccharophila_DSM_654__.RAST.CDS.4401 or Pelomonas_saccharophila_DSM_654__.RAST.CDS.478 or Pelomonas_saccharophila_DSM_654__.RAST.CDS.543

21. Phosphoserine Transaminase, EC 2.6.1.52
   3-phosphonatooxypyruvate(3-) + L-glutamate → 2-Oxoglutarate + O-Phospho-L-serine  (cytoplasm)
   Genes: Pelomonas_saccharophila_DSM_654__.RAST.CDS.1794

22. Phosphoserine Phosphatase (L-Serine), EC 3.1.3.3
   H2O + O-Phospho-L-serine → phosphate + L-serine  (cytoplasm)
   Genes: Pelomonas_saccharophila_DSM_654__.RAST.CDS.3564 or Pelomonas_saccharophila_DSM_654__.RAST.CDS.3562 or Pelomonas_saccharophila_DSM_654__.RAST.CDS.1880

Subsystem: Glycine, serine, alanine, and threonine metabolism